TRAF6 mediated induction of NFkB and MAP kinases upon TLR7/8 or 9 activation

Organism: Dictyostelium discoideum
Source: Reactome R-DDI-975138

Inferred computationally, by protein orthology, from the curated human pathway; names of forms and residue numbers follow that pathway's proteins.

Parent pathway: MyD88 dependent cascade initiated on endosome
Child pathways:
- IRAK2 mediated activation of TAK1 complex upon TLR7/8 or 9 stimulation
- TAK1-dependent IKK and NF-kappa-B activation
- MAP kinase activation

Evidence (PubMed): 22511786, 18794297

Participating genes (sub-pathways included) (52): DDB_G0267744, DDB_G0267754, DDB_G0268444, DDB_G0271350, DDB_G0272098, DDB_G0272340, DDB_G0272348, DDB_G0272454, DDB_G0272602, DDB_G0272829, DDB_G0273199, DDB_G0273433, DDB_G0273435, DDB_G0274183, DDB_G0277243, DDB_G0277449, DDB_G0278133, DDB_G0278183, DDB_G0278635, DDB_G0279513, DDB_G0279745, DDB_G0280557, DDB_G0280643, DDB_G0280855, DDB_G0285149, DDB_G0285449, DDB_G0286465, DDB_G0288619, DDB_G0290883, DDB_G0290931, DDB_G0290965, DDB_G0290971, DDB_G0291023, DDB_G0292880, DDB_G0293202, dlrA, erkA, glkA, nek4, pho2a, pppA, psrA, ubqB, ubqD, ubqF, ubqG, ubqH, ubqI, ubqJ, ubqO, usp14, zfaA